IMP biosynthesis via de novo pathway in Neorickettsia findlayensis

Class: Purine metabolism. Proteins placed by automatic annotation (unreviewed entries).

Sub-pathway: IMP from 5-formamido-1-(5-phospho-D-ribosyl)imidazole-4-carboxamide
Step 1 of 1: IMP cyclohydrolase (EC 3.5.4.10); phosphoribosylaminoimidazolecarboxamide formyltransferase (EC 2.1.2.3). Genes: purH (GP480_00695, A0A6P1G9T7)
  IMP + H2O = 5-formamido-1-(5-phospho-D-ribosyl)imidazole-4-carboxamide [RHEA:18445]
  (6R)-10-formyltetrahydrofolate + 5-amino-1-(5-phospho-beta-D-ribosyl)imidazole-4-carboxamide = 5-formamido-1-(5-phospho-D-ribosyl)imidazole-4-carboxamide + (6S)-5,6,7,8-tetrahydrofolate [RHEA:22192]

Sub-pathway: N(1)-(5-phospho-D-ribosyl)glycinamide from 5-phospho-alpha-D-ribose 1-diphosphate
Step 1 of 2: amidophosphoribosyltransferase (EC 2.4.2.14). Genes: purF (GP480_00725, A0A6P1G950)
  5-phospho-beta-D-ribosylamine + L-glutamate + diphosphate = 5-phospho-alpha-D-ribose 1-diphosphate + L-glutamine + H2O [RHEA:14905]

Sub-pathway: N(2)-formyl-N(1)-(5-phospho-D-ribosyl)glycinamide from N(1)-(5-phospho-D-ribosyl)glycinamide (10-formyl THF route)
Step 1 of 1: phosphoribosylglycinamide formyltransferase 1 (EC 2.1.2.2). Genes: purN (GP480_01895, A0A6P1GA56)
  N(1)-(5-phospho-beta-D-ribosyl)glycinamide + (6R)-10-formyltetrahydrofolate = N(2)-formyl-N(1)-(5-phospho-beta-D-ribosyl)glycinamide + (6S)-5,6,7,8-tetrahydrofolate + H(+) [RHEA:15053]

Sub-pathway: 5-amino-1-(5-phospho-D-ribosyl)imidazole from N(2)-formyl-N(1)-(5-phospho-D-ribosyl)glycinamide
Step 1 of 2: phosphoribosylformylglycinamidine synthase (EC 6.3.5.3). Genes: purL (GP480_03290, A0A6P1GCA5)
  N(2)-formyl-N(1)-(5-phospho-beta-D-ribosyl)glycinamide + L-glutamine + ATP + H2O = 2-formamido-N(1)-(5-O-phospho-beta-D-ribosyl)acetamidine + L-glutamate + ADP + phosphate + H(+) [RHEA:17129]
Step 2 of 2: phosphoribosylformylglycinamidine cyclo-ligase (EC 6.3.3.1). Genes: purM (GP480_00110, A0A6P1G8T7)
  2-formamido-N(1)-(5-O-phospho-beta-D-ribosyl)acetamidine + ATP = 5-amino-1-(5-phospho-beta-D-ribosyl)imidazole + ADP + phosphate + H(+) [RHEA:23032]

Sub-pathway: 5-amino-1-(5-phospho-D-ribosyl)imidazole-4-carboxylate from 5-amino-1-(5-phospho-D-ribosyl)imidazole (N5-CAIR route)
Step 1 of 2: 5-(carboxyamino)imidazole ribonucleotide synthase (EC 6.3.4.18). Genes: purK (GP480_03925, A0A6P1GAL3)
  5-amino-1-(5-phospho-beta-D-ribosyl)imidazole + hydrogencarbonate + ATP = 5-carboxyamino-1-(5-phospho-D-ribosyl)imidazole + ADP + phosphate + 2 H(+) [RHEA:19317]
Step 2 of 2: 5-(carboxyamino)imidazole ribonucleotide mutase (EC 5.4.99.18). Genes: purE (GP480_00905, A0A6P1G9M2)
  5-carboxyamino-1-(5-phospho-D-ribosyl)imidazole + H(+) = 5-amino-1-(5-phospho-D-ribosyl)imidazole-4-carboxylate [RHEA:13193]

Sub-pathway: 5-amino-1-(5-phospho-D-ribosyl)imidazole-4-carboxamide from 5-amino-1-(5-phospho-D-ribosyl)imidazole-4-carboxylate
Step 1 of 2: phosphoribosylaminoimidazolesuccinocarboxamide synthase (EC 6.3.2.6). Genes: purC (GP480_03460, A0A6P1GAR6)
  5-amino-1-(5-phospho-D-ribosyl)imidazole-4-carboxylate + L-aspartate + ATP = (2S)-2-[5-amino-1-(5-phospho-beta-D-ribosyl)imidazole-4-carboxamido]succinate + ADP + phosphate + 2 H(+) [RHEA:22628]
Step 2 of 2: adenylosuccinate lyase (EC 4.3.2.2). Genes: GP480_00250 (A0A6P1GAF8)
  (2S)-2-[5-amino-1-(5-phospho-beta-D-ribosyl)imidazole-4-carboxamido]succinate = 5-amino-1-(5-phospho-beta-D-ribosyl)imidazole-4-carboxamide + fumarate [RHEA:23920]
  N(6)-(1,2-dicarboxyethyl)-AMP = fumarate + AMP [RHEA:16853]

Not placed at a step:
Other members. Genes: purD (GP480_03760, A0A6P1GBG0)
